UDP-N-acetyl-alpha-D-glucosamine biosynthesis in Streptomyces indicus

Class: Nucleotide-sugar biosynthesis. Proteins placed by automatic annotation (unreviewed entries).

Sub-pathway: UDP-N-acetyl-alpha-D-glucosamine from N-acetyl-alpha-D-glucosamine 1-phosphate
Step 1 of 1: UDP-N-acetylglucosamine diphosphorylase (EC 2.7.7.23); glucosamine-1-phosphate N-acetyltransferase (EC 2.3.1.157). Genes: glmU (SAMN05421806_11750, A0A1G9GVY8)
  N-acetyl-alpha-D-glucosamine 1-phosphate + UTP + H(+) = UDP-N-acetyl-alpha-D-glucosamine + diphosphate [RHEA:13509]
  alpha-D-glucosamine 1-phosphate + acetyl-CoA = N-acetyl-alpha-D-glucosamine 1-phosphate + CoA + H(+) [RHEA:13725]
